2792979.8 (emmamglass/bacterialvaginosis_interactions): D-Glutamine and D-glutamate metabolism
Organism: Gardnerella swidsinskii
3 reactions and 3 genes.
The model file names no subsystems; reactions are grouped by the subsystem or pathway that their identifiers have in BiGG, VMH, KEGG or MetaCyc, so a group may be only a fragment of its pathway.
The model names genes by KEGG entries, such as gva:HMPREF0424_0440. These are probably homologs, not this organism's own genes.

reaction | equation | compartment | EC | gene rule | PMID
rxn00193_c: Glutamate Racemase | L-Glutamate <=> D-Glutamate | cytosol | 5.1.1.3 | gva:HMPREF0424_0440 | -
rxn02008_c: UDP-N-acetylmuramoyl-L-alanine:D-glutamate ligase(ADP-forming) | UDP-N-acetylmuramoyl-L-alanine + ATP + D-Glutamate => UDP-N-acetylmuramoyl-L-alanyl-D-glutamate + ADP + Phosphate + H+ | cytosol | 6.3.2.9 | gva:HMPREF0424_1103 | -
rxn02286_c: UDP-N-acetylmuramate:L-alanine ligase (ADP-forming) | ATP + L-Alanine + UDP-MurNAc => UDP-N-acetylmuramoyl-L-alanine + ADP + Phosphate + H+ | cytosol | 6.3.2.8 | gva:HMPREF0424_1100 | -